5-phospho-alpha-D-ribose 1-diphosphate biosynthesis in Listeria fleischmannii 1991

Class: Metabolic intermediate biosynthesis. Proteins placed by automatic annotation (unreviewed entries).

Sub-pathway: 5-phospho-alpha-D-ribose 1-diphosphate from D-ribose 5-phosphate (route I)
Step 1 of 1: ribose-phosphate diphosphokinase (EC 2.7.6.1). Genes: prs (X560_2683, A0A0J8G5C5), prs (X560_0069, A0A0J8JAJ0)
  D-ribose 5-phosphate + ATP = 5-phospho-alpha-D-ribose 1-diphosphate + AMP + H(+) [RHEA:15609]

Not placed at a step:
Member: phosphopentomutase (EC 5.4.2.7). Genes: deoB (X560_1440, A0A0J8J5D4)
  alpha-D-ribose 1-phosphate = D-ribose 5-phosphate [RHEA:18793]
  2-deoxy-alpha-D-ribose 1-phosphate = 2-deoxy-D-ribose 5-phosphate [RHEA:27658]
